One subsystem of EMBL GEMs Solimonas soli DSM 21787, a genome-scale metabolic model of Solimonas soli DSM 21787: 122 reactions and 34 genes.
The model file names no subsystems; reactions are grouped by the subsystem or pathway that their identifiers have in BiGG, VMH, KEGG or MetaCyc, so a group may be only a fragment of its pathway.

1. 1,2 diacylglycerol transport via flipping (periplasm to cytoplasm, n-C16:1)
   1,2-Diacyl-sn-glycerol (dihexadec-9-enoyl, n-C16:1) [periplasm] => 1,2-Diacyl-sn-glycerol (dihexadec-9-enoyl, n-C16:1) [cytosol]

2. 2-Acyl-sn-glycero-3-phosphoethanolamine (n-C12:0) transporter via facilitated diffusion (periplasm)
   2-Acyl-sn-glycero-3-phosphoethanolamine (n-C12:0) [periplasm] => 2-Acyl-sn-glycero-3-phosphoethanolamine (n-C12:0) [cytosol]

3. 2-Acyl-sn-glycero-3-phosphoethanolamine (n-C14:0) transporter via facilitated diffusion (periplasm)
   2-Acyl-sn-glycero-3-phosphoethanolamine (n-C14:0) [periplasm] => 2-Acyl-sn-glycero-3-phosphoethanolamine (n-C14:0) [cytosol]

4. 2-Acyl-sn-glycero-3-phosphoethanolamine (n-C14:1) transporter via facilitated diffusion (periplasm)
   2-Acyl-sn-glycero-3-phosphoethanolamine (n-C14:1) [periplasm] => 2-Acyl-sn-glycero-3-phosphoethanolamine (n-C14:1) [cytosol]

5. 2-Acyl-sn-glycero-3-phosphoethanolamine (n-C16:0) transporter via facilitated diffusion (periplasm)
   2-Acyl-sn-glycero-3-phosphoethanolamine (n-C16:0) [periplasm] => 2-Acyl-sn-glycero-3-phosphoethanolamine (n-C16:0) [cytosol]

6. 2-Acyl-sn-glycero-3-phosphoethanolamine (n-C16:1) transporter via facilitated diffusion (periplasm)
   2-Acyl-sn-glycero-3-phosphoethanolamine (n-C16:1) [periplasm] => 2-Acyl-sn-glycero-3-phosphoethanolamine (n-C16:1) [cytosol]

7. 2-Acyl-sn-glycero-3-phosphoethanolamine (n-C18:0) transporter via facilitated diffusion (periplasm)
   2-Acyl-sn-glycero-3-phosphoethanolamine (n-C18:0) [periplasm] => 2-Acyl-sn-glycero-3-phosphoethanolamine (n-C18:0) [cytosol]

8. 2-Acyl-sn-glycero-3-phosphoethanolamine (n-C18:1) transporter via facilitated diffusion (periplasm)
   2-Acyl-sn-glycero-3-phosphoethanolamine (n-C18:1) [periplasm] => 2-Acyl-sn-glycero-3-phosphoethanolamine (n-C18:1) [cytosol]

9. 2-Acyl-sn-glycero-3-phosphoglycerol (n-C12:0) transporter via facilitated diffusion (periplasm)
   2-Acyl-sn-glycero-3-phosphoglycerol (n-C12:0) [periplasm] => 2-Acyl-sn-glycero-3-phosphoglycerol (n-C12:0) [cytosol]

10. 2-Acyl-sn-glycero-3-phosphoglycerol (n-C14:0) transporter via facilitated diffusion (periplasm)
   2-Acyl-sn-glycero-3-phosphoglycerol (n-C14:0) [periplasm] => 2-Acyl-sn-glycero-3-phosphoglycerol (n-C14:0) [cytosol]

11. 2-Acyl-sn-glycero-3-phosphoglycerol (n-C14:1) transporter via facilitated diffusion (periplasm)
   2-Acyl-sn-glycero-3-phosphoglycerol (n-C14:1) [periplasm] => 2-Acyl-sn-glycero-3-phosphoglycerol (n-C14:1) [cytosol]

12. 2-Acyl-sn-glycero-3-phosphoglycerol (n-C16:0) transporter via facilitated diffusion (periplasm)
   2-Acyl-sn-glycero-3-phosphoglycerol (n-C16:0) [periplasm] => 2-Acyl-sn-glycero-3-phosphoglycerol (n-C16:0) [cytosol]

13. 2-Acyl-sn-glycero-3-phosphoglycerol (n-C16:1) transporter via facilitated diffusion (periplasm)
   2-Acyl-sn-glycero-3-phosphoglycerol (n-C16:1) [periplasm] => 2-Acyl-sn-glycero-3-phosphoglycerol (n-C16:1) [cytosol]

14. 2-Acyl-sn-glycero-3-phosphoglycerol (n-C18:0) transporter via facilitated diffusion (periplasm)
   2-Acyl-sn-glycero-3-phosphoglycerol (n-C18:0) [periplasm] => 2-Acyl-sn-glycero-3-phosphoglycerol (n-C18:0) [cytosol]

15. 2-Acyl-sn-glycero-3-phosphoglycerol (n-C18:1) transporter via facilitated diffusion (periplasm)
   2-Acyl-sn-glycero-3-phosphoglycerol (n-C18:1) [periplasm] => 2-Acyl-sn-glycero-3-phosphoglycerol (n-C18:1) [cytosol]

16. D Glycerate 2 phosphate phosphate antiporter periplasm
   Phosphate [cytosol] + D-Glycerate 2-phosphate [periplasm] => D-Glycerate 2-phosphate [cytosol] + Phosphate [periplasm]

17. H+/Isovalerate symport (periplasm)
   H+ [periplasm] + 3-Methylbutanoic acid [periplasm] => H+ [cytosol] + 3-Methylbutanoic acid [cytosol]

18. 3 Phospho D glycerate phosphate antiporter periplasm
   Phosphate [cytosol] + 3-Phospho-D-glycerate [periplasm] => 3-Phospho-D-glycerate [cytosol] + Phosphate [periplasm]

19. 4 hydroxyphenylacetate transport in via proton symport periplasm
   H+ [periplasm] + 4-Hydroxyphenylacetate [periplasm] => H+ [cytosol] + 4-Hydroxyphenylacetate [cytosol]

20. 4-hydroxy-L-threonine transport
   H+ [periplasm] + 4-Hydroxy-L-threonine [periplasm] <=> 4-Hydroxy-L-threonine [cytosol] + H+ [cytosol]

21. Cisaconitate transport periplasm
   Cis-Aconitate [periplasm] => Cis-Aconitate [cytosol]

22. Adenosine transport in via proton symport (periplasm)
   Adenosine [periplasm] + H+ [periplasm] <=> Adenosine [cytosol] + H+ [cytosol]

23. 2-oxoglutarate reversible transport via symport (periplasm)
   2-Oxoglutarate [periplasm] + H+ [periplasm] <=> 2-Oxoglutarate [cytosol] + H+ [cytosol]
   Genes: WP_028080809.1 or WP_051362358.1

24. Arginine/agmatine antiport (periplasm)
   Agmatine [cytosol] + L-Arginine [periplasm] <=> L-Arginine [cytosol] + Agmatine [periplasm]

25. Arsenite transporter via sodium antiport (periplasm)
   Arsenite [cytosol] + Sodium [periplasm] => Sodium [cytosol] + Arsenite [periplasm]
   Genes: WP_051361985.1

26. L-aspartate transport in via proton symport (periplasm)
   L-Aspartate [periplasm] + H+ [periplasm] => L-Aspartate [cytosol] + H+ [cytosol]
   Genes: WP_028080135.1

27. Butanesulfonate transport via ABC system (periplasm)
   ATP [cytosol] + H2O [cytosol] + Butanesulfonate [periplasm] => ADP [cytosol] + Butanesulfonate [cytosol] + H+ [cytosol] + Phosphate [cytosol]
   Genes: (WP_028080128.1 and WP_028081261.1 and WP_051361997.1) or (WP_028081573.1 and WP_028081575.1 and WP_051361997.1)

28. Butyrate transport via proton symport, reversible (periplasm)
   Butyrate (n-C4:0) [periplasm] + H+ [periplasm] <=> Butyrate (n-C4:0) [cytosol] + H+ [cytosol]

29. L-Cysteinylglycine (Cys-Gly) transport via ABC system (periplasm)
   ATP [cytosol] + H2O [cytosol] + Cys-Gly [periplasm] => ADP [cytosol] + Cys-Gly [cytosol] + H+ [cytosol] + Phosphate [cytosol]

30. CO2 transporter via diffusion (periplasm)
   CO2 [periplasm] <=> CO2 [cytosol]
   Genes: none (spontaneous)

31. L-carnitine outward transport (H+ antiport)
   L-Carnitine [periplasm] + H+ [periplasm] <=> L-Carnitine [cytosol] + H+ [cytosol]
   Genes: WP_051362358.1

32. Chromate transport via ABC system (periplasm)
   ATP [cytosol] + H2O [cytosol] + Chromate [periplasm] => ADP [cytosol] + H+ [cytosol] + Phosphate [cytosol] + Chromate [cytosol]
   Genes: WP_028080345.1 and WP_028080352.1 and WP_043114118.1 and WP_043114156.1

33. D-alanine transport in via proton symport (periplasm)
   D-Alanine [periplasm] + H+ [periplasm] => D-Alanine [cytosol] + H+ [cytosol]

34. Deoxy D ribose transport via proton symport periplasm
   H+ [periplasm] + Deoxyribose [periplasm] <=> H+ [cytosol] + Deoxyribose [cytosol]

35. Ethanesulfonate transport via ABC system (periplasm)
   ATP [cytosol] + H2O [cytosol] + Ethanesulfonate [periplasm] => ADP [cytosol] + Ethanesulfonate [cytosol] + H+ [cytosol] + Phosphate [cytosol]
   Genes: (WP_028080025.1 and WP_028081573.1 and WP_051361997.1) or (WP_028080128.1 and WP_028081261.1 and WP_051361997.1) or (WP_028081573.1 and WP_028081575.1 and WP_051361997.1)

36. Ethanol reversible transport via diffusion (periplasm)
   Ethanol [periplasm] <=> Ethanol [cytosol]
   Genes: none (spontaneous)

37. Iron (II) transport via ABC system (GTP) (periplasm)
   GTP [cytosol] + H2O [cytosol] + Fe2+ [periplasm] => Fe2+ [cytosol] + GDP [cytosol] + H+ [cytosol] + Phosphate [cytosol]
   Genes: WP_028081543.1

38. Iron (III) transport via ABC system (GTP) (periplasm)
   GTP [cytosol] + H2O [cytosol] + Fe3+ [periplasm] => Fe3+ [cytosol] + GDP [cytosol] + H+ [cytosol] + Phosphate [cytosol]
   Genes: WP_028081543.1

39. Enterochelin transport2 via ABC system periplasm
   ATP [cytosol] + Enterochelin [cytosol] + H2O [cytosol] => ADP [cytosol] + H+ [cytosol] + Phosphate [cytosol] + Enterochelin [periplasm]
   Genes: WP_051362158.1

40. Enterochelin transport (secretion)
   Enterochelin [cytosol] + H+ [periplasm] => H+ [cytosol] + Enterochelin [periplasm]
   Genes: WP_051362342.1

41. Formamide transport
   Formamide [cytosol] <=> Formamide [periplasm]

42. Sn-glycerol-3-phosphoethanolamine transport via ABC system (periplasm)
   ATP [cytosol] + H2O [cytosol] + Sn-Glycero-3-phosphoethanolamine [periplasm] => ADP [cytosol] + Sn-Glycero-3-phosphoethanolamine [cytosol] + H+ [cytosol] + Phosphate [cytosol]

43. Sn-glycerol-3-phosphoglycerol transport via ABC system (periplasm)
   ATP [cytosol] + H2O [cytosol] + Glycerophosphoglycerol [periplasm] => ADP [cytosol] + Glycerophosphoglycerol [cytosol] + H+ [cytosol] + Phosphate [cytosol]

44. D-galacturonate transport via proton symport, reversible (periplasm)
   D-Galacturonate [periplasm] + H+ [periplasm] <=> D-Galacturonate [cytosol] + H+ [cytosol]
   Genes: WP_028081249.1

45. D-glucose transport in via proton symport (periplasm)
   D-Glucose [periplasm] + H+ [periplasm] => D-Glucose [cytosol] + H+ [cytosol]
   Genes: WP_028079352.1

46. D-glucuronate transport via proton symport, reversible (periplasm)
   D-Glucuronate [periplasm] + H+ [periplasm] <=> D-Glucuronate [cytosol] + H+ [cytosol]
   Genes: WP_028081249.1

47. L-glutamate transport via proton symport, reversible (periplasm)
   L-Glutamate [periplasm] + H+ [periplasm] <=> L-Glutamate [cytosol] + H+ [cytosol]
   Genes: WP_028080135.1

48. Sn-Glycerol 3-phosphate transport via ABC system (periplasm), EC 3.6.3.20
   ATP [cytosol] + H2O [cytosol] + Glycerol 3-phosphate [periplasm] => ADP [cytosol] + Glycerol 3-phosphate [cytosol] + H+ [cytosol] + Phosphate [cytosol]

49. Glycerol transport via channel (periplasm)
   Glycerol [cytosol] <=> Glycerol [periplasm]
   Genes: none (spontaneous)

50. Glutathione export via ABC system (cytoplasm to periplasm)
   ATP [cytosol] + Reduced glutathione [cytosol] + H2O [cytosol] => ADP [cytosol] + H+ [cytosol] + Phosphate [cytosol] + Reduced glutathione [periplasm]
   Genes: WP_051362158.1

51. H2O transport via diffusion (periplasm)
   H2O [periplasm] <=> H2O [cytosol]
   Genes: none (spontaneous)

52. Hexanoate transport via proton symport, reversible (periplasm)
   H+ [periplasm] + Hexanoate (n-C6:0) [periplasm] <=> H+ [cytosol] + Hexanoate (n-C6:0) [cytosol]

53. ICITt kt
   H+ [periplasm] + Isocitrate [periplasm] <=> H+ [cytosol] + Isocitrate [cytosol]

54. Isethionate transport via ABC system (periplasm)
   ATP [cytosol] + H2O [cytosol] + Isethionic acid [periplasm] => ADP [cytosol] + H+ [cytosol] + Isethionic acid [cytosol] + Phosphate [cytosol]
   Genes: (WP_028080025.1 and WP_028081573.1 and WP_051361997.1) or (WP_028080128.1 and WP_028081261.1 and WP_051361997.1) or (WP_028081573.1 and WP_028081575.1 and WP_051361997.1)

55. KDO(2)-lipid IV A transport via ABC system (periplasm)
   ATP [cytosol] + H2O [cytosol] + KDO(2)-lipid IV(A) [cytosol] => ADP [cytosol] + H+ [cytosol] + Phosphate [cytosol] + KDO(2)-lipid IV(A) [periplasm]
   Genes: WP_028080134.1 or WP_043113491.1

56. L-lysine transport out via proton antiport (cytoplasm to periplasm)
   L-Lysine [cytosol] + H+ [periplasm] => H+ [cytosol] + L-Lysine [periplasm]
   Genes: WP_028081101.1

57. Melibiose transport in via symport (periplasm)
   H+ [periplasm] + Melibiose [periplasm] => H+ [cytosol] + Melibiose [cytosol]

58. Methanol reversible transport via diffusion (periplasm)
   Methanol [periplasm] <=> Methanol [cytosol]
   Genes: none (spontaneous)

59. Methanesulfonate transport via ABC system (periplasm)
   ATP [cytosol] + H2O [cytosol] + Methanesulfonate [periplasm] => ADP [cytosol] + H+ [cytosol] + Methanesulfonate [cytosol] + Phosphate [cytosol]
   Genes: (WP_028080025.1 and WP_028081573.1 and WP_051361997.1) or (WP_028080128.1 and WP_028081261.1 and WP_051361997.1) or (WP_028081573.1 and WP_028081575.1 and WP_051361997.1)

60. Nitrate transport in via proton symport (periplasm)
   H+ [periplasm] + Nitrate [periplasm] => H+ [cytosol] + Nitrate [cytosol]
   Genes: WP_028081398.1

61. Oxaloacetate transport via proton symport 2 H  periplasm
   2 H+ [periplasm] + Oxaloacetate [periplasm] => 2 H+ [cytosol] + Oxaloacetate [cytosol]

62. Oxalate:Formate antiporter (periplasm)
   Formate [cytosol] + Oxalate [periplasm] <=> Oxalate [cytosol] + Formate [periplasm]
   Genes: WP_084197630.1

63. Phosphatidate transport via ABC system (n-C12:0, periplasm)
   ATP [cytosol] + H2O [cytosol] + 1,2-didodecanoyl-sn-glycerol 3-phosphate [cytosol] => ADP [cytosol] + H+ [cytosol] + Phosphate [cytosol] + 1,2-didodecanoyl-sn-glycerol 3-phosphate [periplasm]
   Genes: WP_028080134.1 or WP_043113491.1

64. Phosphatidate transport via ABC system (n-C14:0, periplasm)
   ATP [cytosol] + H2O [cytosol] + 1,2-ditetradecanoyl-sn-glycerol 3-phosphate [cytosol] => ADP [cytosol] + H+ [cytosol] + Phosphate [cytosol] + 1,2-ditetradecanoyl-sn-glycerol 3-phosphate [periplasm]
   Genes: WP_028080134.1 or WP_043113491.1

65. Phosphatidate transport via ABC system (n-C14:1, periplasm)
   ATP [cytosol] + H2O [cytosol] + 1,2-ditetradec-7-enoyl-sn-glycerol 3-phosphate [cytosol] => ADP [cytosol] + H+ [cytosol] + Phosphate [cytosol] + 1,2-ditetradec-7-enoyl-sn-glycerol 3-phosphate [periplasm]
   Genes: WP_028080134.1 or WP_043113491.1

66. Phosphatidate transport via ABC system (n-C16:0, periplasm)
   ATP [cytosol] + H2O [cytosol] + 1,2-dihexadecanoyl-sn-glycerol 3-phosphate [cytosol] => ADP [cytosol] + H+ [cytosol] + Phosphate [cytosol] + 1,2-dihexadecanoyl-sn-glycerol 3-phosphate [periplasm]
   Genes: WP_028080134.1 or WP_043113491.1

67. Phosphatidate transport via ABC system (n-C16:1, periplasm)
   ATP [cytosol] + H2O [cytosol] + 1,2-dihexadec-9-enoyl-sn-glycerol 3-phosphate [cytosol] => ADP [cytosol] + H+ [cytosol] + Phosphate [cytosol] + 1,2-dihexadec-9-enoyl-sn-glycerol 3-phosphate [periplasm]
   Genes: WP_028080134.1 or WP_043113491.1

68. Phosphatidate transport via ABC system (n-C18:0, periplasm)
   ATP [cytosol] + H2O [cytosol] + 1,2-dioctadecanoyl-sn-glycerol 3-phosphate [cytosol] => ADP [cytosol] + H+ [cytosol] + Phosphate [cytosol] + 1,2-dioctadecanoyl-sn-glycerol 3-phosphate [periplasm]
   Genes: WP_028080134.1 or WP_043113491.1

69. Phosphatidate transport via ABC system (n-C18:1, periplasm)
   ATP [cytosol] + H2O [cytosol] + 1,2-dioctadec-11-enoyl-sn-glycerol 3-phosphate [cytosol] => ADP [cytosol] + H+ [cytosol] + Phosphate [cytosol] + 1,2-dioctadec-11-enoyl-sn-glycerol 3-phosphate [periplasm]
   Genes: WP_028080134.1 or WP_043113491.1

70. Phenylacetic acid transport via sodium symport MSF
   Sodium [periplasm] + Phenylacetic acid [periplasm] <=> Sodium [cytosol] + Phenylacetic acid [cytosol]

71. Phosphatidylethanolamine transport via ABC system (n-C12:0, periplasm)
   ATP [cytosol] + H2O [cytosol] + Phosphatidylethanolamine (didodecanoyl, n-C12:0) [cytosol] => ADP [cytosol] + H+ [cytosol] + Phosphate [cytosol] + Phosphatidylethanolamine (didodecanoyl, n-C12:0) [periplasm]
   Genes: WP_028080134.1 or WP_043113491.1

72. Phosphatidylethanolamine transport via ABC system (n-C14:0, periplasm)
   ATP [cytosol] + H2O [cytosol] + Phosphatidylethanolamine (ditetradecanoyl, n-C14:0) [cytosol] => ADP [cytosol] + H+ [cytosol] + Phosphate [cytosol] + Phosphatidylethanolamine (ditetradecanoyl, n-C14:0) [periplasm]
   Genes: WP_028080134.1 or WP_043113491.1

73. Phosphatidylethanolamine transport via ABC system (n-C14:1, periplasm)
   ATP [cytosol] + H2O [cytosol] + Phosphatidylethanolamine (ditetradec-7-enoyl, n-C14:1) [cytosol] => ADP [cytosol] + H+ [cytosol] + Phosphate [cytosol] + Phosphatidylethanolamine (ditetradec-7-enoyl, n-C14:1) [periplasm]
   Genes: WP_028080134.1 or WP_043113491.1

74. Phosphatidylethanolamine transport via ABC system (n-C16:0, periplasm)
   ATP [cytosol] + H2O [cytosol] + Phosphatidylethanolamine (dihexadecanoyl, n-C16:0) [cytosol] => ADP [cytosol] + H+ [cytosol] + Phosphate [cytosol] + Phosphatidylethanolamine (dihexadecanoyl, n-C16:0) [periplasm]
   Genes: WP_028080134.1 or WP_043113491.1

75. Phosphatidylethanolamine transport via ABC system (n-C16:1, periplasm)
   ATP [cytosol] + H2O [cytosol] + Phosphatidylethanolamine (dihexadec-9enoyl, n-C16:1) [cytosol] => ADP [cytosol] + H+ [cytosol] + Phosphate [cytosol] + Phosphatidylethanolamine (dihexadec-9enoyl, n-C16:1) [periplasm]
   Genes: WP_028080134.1 or WP_043113491.1

76. Phosphatidylethanolamine transport via ABC system (n-C18:0, periplasm)
   ATP [cytosol] + H2O [cytosol] + Phosphatidylethanolamine (dioctadecanoyl, n-C18:0) [cytosol] => ADP [cytosol] + H+ [cytosol] + Phosphate [cytosol] + Phosphatidylethanolamine (dioctadecanoyl, n-C18:0) [periplasm]
   Genes: WP_028080134.1 or WP_043113491.1

77. Phosphatidylethanolamine transport via ABC system (n-C18:1, periplasm)
   ATP [cytosol] + H2O [cytosol] + Phosphatidylethanolamine (dioctadec-11-enoyl, n-C18:1) [cytosol] => ADP [cytosol] + H+ [cytosol] + Phosphate [cytosol] + Phosphatidylethanolamine (dioctadec-11-enoyl, n-C18:1) [periplasm]
   Genes: WP_028080134.1 or WP_043113491.1

78. Phosphatidylglycerol transport via ABC system (n-C12:0, periplasm)
   ATP [cytosol] + H2O [cytosol] + Phosphatidylglycerol (didodecanoyl, n-C12:0) [cytosol] => ADP [cytosol] + H+ [cytosol] + Phosphate [cytosol] + Phosphatidylglycerol (didodecanoyl, n-C12:0) [periplasm]
   Genes: WP_028080134.1 or WP_043113491.1

79. Phosphatidylglycerol transport via ABC system (n-C14:0, periplasm)
   ATP [cytosol] + H2O [cytosol] + Phosphatidylglycerol (ditetradecanoyl, n-C14:0) [cytosol] => ADP [cytosol] + H+ [cytosol] + Phosphate [cytosol] + Phosphatidylglycerol (ditetradecanoyl, n-C14:0) [periplasm]
   Genes: WP_028080134.1 or WP_043113491.1

80. Phosphatidylglycerol transport via ABC system (n-C14:1, periplasm)
   ATP [cytosol] + H2O [cytosol] + Phosphatidylglycerol (ditetradec-7-enoyl, n-C14:1) [cytosol] => ADP [cytosol] + H+ [cytosol] + Phosphate [cytosol] + Phosphatidylglycerol (ditetradec-7-enoyl, n-C14:1) [periplasm]
   Genes: WP_028080134.1 or WP_043113491.1

81. Phosphatidylglycerol transport via ABC system (n-C16:0, periplasm)
   ATP [cytosol] + H2O [cytosol] + Phosphatidylglycerol (dihexadecanoyl, n-C16:0) [cytosol] => ADP [cytosol] + H+ [cytosol] + Phosphate [cytosol] + Phosphatidylglycerol (dihexadecanoyl, n-C16:0) [periplasm]
   Genes: WP_028080134.1 or WP_043113491.1

82. Phosphatidylglycerol transport via ABC system (n-C16:1, periplasm)
   ATP [cytosol] + H2O [cytosol] + Phosphatidylglycerol (dihexadec-9-enoyl, n-C16:1) [cytosol] => ADP [cytosol] + H+ [cytosol] + Phosphate [cytosol] + Phosphatidylglycerol (dihexadec-9-enoyl, n-C16:1) [periplasm]
   Genes: WP_028080134.1 or WP_043113491.1

83. Phosphatidylglycerol transport via ABC system (n-C18:0, periplasm)
   ATP [cytosol] + H2O [cytosol] + Phosphatidylglycerol (dioctadecanoyl, n-C18:0) [cytosol] => ADP [cytosol] + H+ [cytosol] + Phosphate [cytosol] + Phosphatidylglycerol (dioctadecanoyl, n-C18:0) [periplasm]
   Genes: WP_028080134.1 or WP_043113491.1

84. Phosphatidylglycerol transport via ABC system (n-C18:1, periplasm)
   ATP [cytosol] + H2O [cytosol] + Phosphatidylglycerol (dioctadec-11-enoyl, n-C18:1) [cytosol] => ADP [cytosol] + H+ [cytosol] + Phosphate [cytosol] + Phosphatidylglycerol (dioctadec-11-enoyl, n-C18:1) [periplasm]
   Genes: WP_028080134.1 or WP_043113491.1

85. Phosphatidylglycerophosphate transport via ABC system (n-C12:0, periplasm)
   ATP [cytosol] + H2O [cytosol] + Phosphatidylglycerophosphate (didodecanoyl, n-C12:0) [cytosol] => ADP [cytosol] + H+ [cytosol] + Phosphate [cytosol] + Phosphatidylglycerophosphate (didodecanoyl, n-C12:0) [periplasm]
   Genes: WP_028080134.1 or WP_043113491.1

86. Phosphatidylglycerophosphate transport via ABC system (n-C14:0, periplasm)
   ATP [cytosol] + H2O [cytosol] + Phosphatidylglycerophosphate (ditetradecanoyl, n-C14:0) [cytosol] => ADP [cytosol] + H+ [cytosol] + Phosphate [cytosol] + Phosphatidylglycerophosphate (ditetradecanoyl, n-C14:0) [periplasm]
   Genes: WP_028080134.1 or WP_043113491.1

87. Phosphatidylglycerophosphate transport via ABC system (n-C14:1, periplasm)
   ATP [cytosol] + H2O [cytosol] + Phosphatidylglycerophosphate (ditetradec-7-enoyl, n-C14:1) [cytosol] => ADP [cytosol] + H+ [cytosol] + Phosphate [cytosol] + Phosphatidylglycerophosphate (ditetradec-7-enoyl, n-C14:1) [periplasm]
   Genes: WP_028080134.1 or WP_043113491.1

88. Phosphatidylglycerophosphate transport via ABC system (n-C16:0, periplasm)
   ATP [cytosol] + H2O [cytosol] + Phosphatidylglycerophosphate (dihexadecanoyl, n-C16:0) [cytosol] => ADP [cytosol] + H+ [cytosol] + Phosphate [cytosol] + Phosphatidylglycerophosphate (dihexadecanoyl, n-C16:0) [periplasm]
   Genes: WP_028080134.1 or WP_043113491.1

89. Phosphatidylglycerophosphate transport via ABC system (n-C16:1, periplasm)
   ATP [cytosol] + H2O [cytosol] + Phosphatidylglycerophosphate (dihexadec-9-enoyl, n-C16:1) [cytosol] => ADP [cytosol] + H+ [cytosol] + Phosphate [cytosol] + Phosphatidylglycerophosphate (dihexadec-9-enoyl, n-C16:1) [periplasm]
   Genes: WP_028080134.1 or WP_043113491.1

90. Phosphatidylglycerophosphate transport via ABC system (n-C18:0, periplasm)
   ATP [cytosol] + H2O [cytosol] + Phosphatidylglycerophosphate (dioctadecanoyl, n-C18:0) [cytosol] => ADP [cytosol] + H+ [cytosol] + Phosphate [cytosol] + Phosphatidylglycerophosphate (dioctadecanoyl, n-C18:0) [periplasm]
   Genes: WP_028080134.1 or WP_043113491.1

91. Phosphatidylglycerophosphate transport via ABC system (n-C18:1, periplasm)
   ATP [cytosol] + H2O [cytosol] + Phosphatidylglycerophosphate (dioctadec-11-enoyl, n-C18:1) [cytosol] => ADP [cytosol] + H+ [cytosol] + Phosphate [cytosol] + Phosphatidylglycerophosphate (dioctadec-11-enoyl, n-C18:1) [periplasm]
   Genes: WP_028080134.1 or WP_043113491.1

92. L-phenylalanine reversible transport via proton symport (periplasm)
   H+ [periplasm] + L-Phenylalanine [periplasm] <=> H+ [cytosol] + L-Phenylalanine [cytosol]
   Genes: WP_084197612.1

93. Na+/Propionate symporter (periplasm)
   Sodium [periplasm] + Propionate (n-C3:0) [periplasm] => Sodium [cytosol] + Propionate (n-C3:0) [cytosol]
   Genes: WP_051361973.1

94. L-proline reversible transport via proton symport (periplasm)
   H+ [periplasm] + L-Proline [periplasm] <=> H+ [cytosol] + L-Proline [cytosol]
   Genes: WP_051362358.1

95. Na+/Proline-L symporter (periplasm)
   Sodium [periplasm] + L-Proline [periplasm] => Sodium [cytosol] + L-Proline [cytosol]
   Genes: WP_051361973.1

96. Putrescine transport via ABC system (periplasm), EC 3.6.3.31
   ATP [cytosol] + H2O [cytosol] + Putrescine [periplasm] => ADP [cytosol] + H+ [cytosol] + Phosphate [cytosol] + Putrescine [cytosol]
   Genes: WP_028081575.1

97. P XYLtpp
   P-methyltoluene [periplasm] <=> P-methyltoluene [cytosol]

98. Salmochelin S4 transport via ABC system periplasm
   ATP [cytosol] + H2O [cytosol] + Salmochelin-S4 [cytosol] => ADP [cytosol] + H+ [cytosol] + Phosphate [cytosol] + Salmochelin-S4 [periplasm]
   Genes: WP_051362158.1

99. Sulfite transport via ABC system (periplasm)
   ATP [cytosol] + H2O [cytosol] + Sulfite [periplasm] => ADP [cytosol] + H+ [cytosol] + Phosphate [cytosol] + Sulfite [cytosol]
   Genes: WP_028080345.1 and WP_028080352.1 and WP_043114118.1 and WP_043114156.1

100. Sulfoacetate transport via ABC system (periplasm)
   ATP [cytosol] + H2O [cytosol] + Sulfoacetate [periplasm] => ADP [cytosol] + H+ [cytosol] + Phosphate [cytosol] + Sulfoacetate [cytosol]
   Genes: (WP_028080128.1 and WP_028081261.1 and WP_051361997.1) or (WP_028081573.1 and WP_028081575.1 and WP_051361997.1)

101. Taurine transport via ABC system (periplasm), EC 3.6.3.36
   ATP [cytosol] + H2O [cytosol] + Taurine [periplasm] => ADP [cytosol] + H+ [cytosol] + Phosphate [cytosol] + Taurine [cytosol]
   Genes: WP_028080025.1 and WP_028081573.1 and WP_051361997.1

102. Thymidine transport in via proton symport (periplasm)
   H+ [periplasm] + Thymidine [periplasm] <=> H+ [cytosol] + Thymidine [cytosol]

103. Toluene transport via diffusion
   Toluene [periplasm] <=> Toluene [cytosol]

104. L-tyrosine reversible transport via proton symport (periplasm)
   H+ [periplasm] + L-Tyrosine [periplasm] <=> H+ [cytosol] + L-Tyrosine [cytosol]
   Genes: WP_084197612.1

105. UHBZ1t LPAREN pp RPAREN
   H+ [periplasm] + 4-Hydroxybenzoate [periplasm] <=> 4-Hydroxybenzoate [cytosol] + H+ [cytosol]

106. Urea transport via facilitate diffusion (periplasm)
   Urea [periplasm] <=> Urea [cytosol]

107. L-arabinose transport via proton symport (periplasm)
   L-Arabinose [periplasm] + H+ [periplasm] <=> L-Arabinose [cytosol] + H+ [cytosol]

108. L-arabinose transport via proton antiport (periplasm)
   L-Arabinose [cytosol] + H+ [periplasm] => H+ [cytosol] + L-Arabinose [periplasm]
   Genes: WP_028079949.1

109. Arsenate reversible transport via symport (periplasm)
   H+ [periplasm] + Arsenate [periplasm] <=> Arsenate [cytosol] + H+ [cytosol]
   Genes: WP_028080525.1

110. Arsenate transporter via sodium antiport (periplasm)
   Arsenate [cytosol] + Sodium [periplasm] => Sodium [cytosol] + Arsenate [periplasm]
   Genes: WP_051361985.1

111. D-carnitine outward transport (H+ antiport)
   D-Carnitine [periplasm] + H+ [periplasm] <=> D-Carnitine [cytosol] + H+ [cytosol]
   Genes: WP_051362358.1

112. L-carnitine/D-carnitine antiporter (periplasm)
   D-Carnitine [cytosol] + L-Carnitine [periplasm] => L-Carnitine [cytosol] + D-Carnitine [periplasm]

113. L-cysteine uptake via ABC system (periplasm), EC 3.6.3.21
   ATP [cytosol] + H2O [cytosol] + L-Cysteine [periplasm] => ADP [cytosol] + L-Cysteine [cytosol] + H+ [cytosol] + Phosphate [cytosol]

114. L-cysteine export via facilitated transport
   L-Cysteine [cytosol] => L-Cysteine [periplasm]
   Genes: WP_051362175.1

115. D-arabinose transport via proton symport (periplasm)
   H+ [periplasm] + D Arabinose [periplasm] => H+ [cytosol] + D Arabinose [cytosol]
   Genes: WP_028081371.1

116. D-arabinose transport via proton antiport (periplasm)
   H+ [periplasm] + D Arabinose [cytosol] => H+ [cytosol] + D Arabinose [periplasm]
   Genes: WP_028079949.1

117. Indole transport via proton symport, irreversible (periplasm)
   H+ [cytosol] + Indole [cytosol] => H+ [periplasm] + Indole [periplasm]
   Genes: WP_051361990.1 or (WP_028080114.1 and WP_051361990.1) or (WP_028079805.1 and WP_028080114.1 and WP_051361990.1)

118. Indole transport via proton symport, reversible (periplasm)
   H+ [periplasm] + Indole [periplasm] <=> H+ [cytosol] + Indole [cytosol]

119. Lactose transport via proton aniport (periplasm)
   Lactose [cytosol] + H+ [periplasm] => H+ [cytosol] + Lactose [periplasm]
   Genes: WP_028079949.1

120. Lactose transport via proton symport (periplasm)
   H+ [periplasm] + Lactose [periplasm] <=> H+ [cytosol] + Lactose [cytosol]

121. L-threonine efflux transport via proton antiport (periplasm)
   L-Threonine [cytosol] + H+ [periplasm] => H+ [cytosol] + L-Threonine [periplasm]
   Genes: WP_051361921.1

122. L-threonine reversible transport via proton symport (periplasm)
   H+ [periplasm] + L-Threonine [periplasm] <=> H+ [cytosol] + L-Threonine [cytosol]

Genes: WP_028080809.1, WP_051362358.1, WP_028079949.1, WP_051361985.1, WP_028080525.1, WP_028080135.1, WP_028080128.1, WP_028081261.1, WP_051361997.1, WP_028081573.1, WP_028081575.1, WP_028080345.1, WP_028080352.1, WP_043114118.1, WP_043114156.1, WP_051362175.1, WP_028081371.1, WP_028080025.1, WP_028081543.1, WP_051362158.1, WP_051362342.1, WP_028081249.1, WP_028079352.1, WP_051361990.1, WP_028080114.1, WP_028079805.1, WP_028080134.1, WP_043113491.1, WP_028081101.1, WP_028081398.1, WP_084197630.1, WP_084197612.1, WP_051361973.1, WP_051361921.1

Subsystem: Transport, Inner Membrane